# Cellular respiration > oxidative phosphorylation > alternative NAD(P)H dehydrogenase activities > type-II NAD(P)H dehydrogenase activities > NAD(P)H dehydrogenase (NDB)

Organism: Lactuca sativa
Source: MapMan bin assignment (PLAZA 5.0)

Genes assigned to this bin (4):
- Lsat_1_v5_gn_4_56901
- Lsat_1_v5_gn_3_39960
- Lsat_1_v5_gn_1_126860
- Lsat_1_v5_gn_3_39940

Identifier: 2.4.2.1.2
Parent bin: Cellular respiration > oxidative phosphorylation > alternative NAD(P)H dehydrogenase activities > type-II NAD(P)H dehydrogenase activities
